Vitamin B6 metabolism - Francisella philomiragia GA01-2794
KEGG pathway fpz00750
Organism: Francisella philomiragia GA01-2794 (Prokaryotes > Bacteria > other Gammaproteobacteria > Francisella)
Derived from the reference map by orthology, which does not show that the pathway is active here.
Class: Metabolism > Metabolism of cofactors and vitamins

Reactions
* 2-Oxo-3-hydroxy-4-phosphobutanoate <=> O-Phospho-4-hydroxy-L-threonine. O-Phospho-4-hydroxy-L-threonine + 2-Oxoglutarate <=> 2-Oxo-3-hydroxy-4-phosphobutanoate + L-Glutamate (R05085, EC 2.6.1.52). Catalysed by phosphoserine aminotransferase: LA55_907.
* D-Ribose 5-phosphate + D-Glyceraldehyde 3-phosphate + L-Glutamine => Pyridoxal phosphate. D-Ribose 5-phosphate + D-Glyceraldehyde 3-phosphate + L-Glutamine <=> Pyridoxal phosphate + L-Glutamate + 3 H2O + Orthophosphate (R10089, EC 4.3.3.6). Catalysed by pyridoxal 5'-phosphate synthase pdxS subunit: LA55_612; pyridoxal 5'-phosphate synthase pdxT subunit: pdxT (LA55_613).
* O-Phospho-4-hydroxy-L-threonine => 4-Hydroxy-L-threonine. O-Phospho-4-hydroxy-L-threonine + H2O <=> 4-Hydroxy-L-threonine + Orthophosphate (R05086, EC 4.2.3.1). Catalysed by threonine synthase: thrC (LA55_531), thrC (LA55_777).
* Pyridoxal => Pyridoxal phosphate. ATP + Pyridoxal <=> ADP + Pyridoxal phosphate (R00174, EC 2.7.1.35). Catalysed by pyridoxine kinase: LA55_171.
* Pyridoxine => Pyridoxine phosphate. ATP + Pyridoxine <=> ADP + Pyridoxine phosphate (R01909, EC 2.7.1.35). Catalysed by pyridoxine kinase: LA55_171.
* Pyridoxamine => Pyridoxamine phosphate. ATP + Pyridoxamine <=> ADP + Pyridoxamine phosphate (R02493, EC 2.7.1.35). Catalysed by pyridoxine kinase: LA55_171.

Compounds on the reference map, across all species
Pyridoxal phosphate; L-Glutamine; D-Ribose 5-phosphate; D-Glyceraldehyde 3-phosphate; Succinate semialdehyde; Pyridoxal; Glycolaldehyde; D-Erythrose 4-phosphate; Pyridoxine; Pyridoxamine; Pyridoxine phosphate; Pyridoxamine phosphate; 4-Pyridoxate; 4-Pyridoxolactone; 2-(Acetamidomethylene)succinate; 3-Hydroxy-2-methylpyridine-5-carboxylate; 4-Phospho-D-erythronate; 2-(Hydroxymethyl)-4-oxobutanoate; 3-Hydroxy-2-methylpyridine-4,5-dicarboxylate; 2-(Hydroxymethyl)-3-(acetamidomethylene)succinate; 3-Hydroxy-4-hydroxymethyl-2-methylpyridine-5-carboxylate; 2-Methyl-3-hydroxy-5-formylpyridine-4-carboxylate; Isopyridoxal; 5-Pyridoxolactone; 2-Oxo-3-hydroxy-4-phosphobutanoate; O-Phospho-4-hydroxy-L-threonine; 4-Hydroxy-L-threonine; 2-Amino-3-oxo-4-phosphonooxybutyrate; 3-Amino-2-oxopropyl phosphate

Modules complete in this genome
* Pyridoxal phosphate biosynthesis, R5P + glyceraldehyde-3P + glutamine => pyridoxal-P (M00916)

Related pathways
* Glycolysis / Gluconeogenesis; Pentose phosphate pathway; Glyoxylate and dicarboxylate metabolism; Butanoate metabolism; Thiamine metabolism
